L-valine degradation in Nocardioides gansuensis

Class: Amino-acid degradation. Proteins placed by automatic annotation (unreviewed entries).

Member: 3-hydroxyisobutyrate dehydrogenase (EC 1.1.1.31). Genes: mmsB (DDE18_04370, A0A2T8FCY6)
  3-hydroxy-2-methylpropanoate + NAD(+) = 2-methyl-3-oxopropanoate + NADH + H(+) [RHEA:17681]
